L-lysine degradation via saccharopine pathway in Azomonas macrocytogenes

Class: Amino-acid degradation. Proteins placed by automatic annotation (unreviewed entries).

Sub-pathway: glutaryl-CoA from L-lysine
Step 6 of 6: dihydrolipoyllysine-residue succinyltransferase (EC 2.3.1.61). Genes: FHR87_002997 (A0A839T553)
  N(6)-[(R)-dihydrolipoyl]-L-lysyl-[protein] + succinyl-CoA = N(6)-[(R)-S(8)-succinyldihydrolipoyl]-L-lysyl-[protein] + CoA [RHEA:15213]
